Exopolysaccharide biosynthesis - Candidatus Nitrospira kreftii
KEGG pathway nkf00543
Organism: Candidatus Nitrospira kreftii (Prokaryotes > Bacteria > Nitrospirota > Nitrospira)
Derived from the reference map by orthology, which does not show that the pathway is active here.
Class: Metabolism > Glycan biosynthesis and metabolism

Extracellular polysaccharides or exopolysaccharides (EPS) are diverse macromolecules synthesized by microorganisms and secreted into the surrounding environment. Major parts of biofilms for bacterial communities are formed by exopolysaccharides, such as colonic acid, alginate, Psl polysaccharide, poly-N-acetyl-glucosamine and vibrio polysaccharide. Other examples of EPSs include amylovoran and stewartan in plant-pathogenic bacteria, as well as industrially used xanthan.

Genes
- Nkreftii_001890: hypothetical protein [K02851; EC 2.7.8.33, 2.7.8.35]
- Nkreftii_002554: hypothetical protein [K02851; EC 2.7.8.33, 2.7.8.35]
- Nkreftii_001260: Serine acetyltransferase [K00640; EC 2.3.1.30]
